EDC4: predicted functional interactions
Reactome functional interaction network. Organism: Homo sapiens.

EDC4 has a predicted functional interaction (classifier score) with PNRC2 (0.93).